5-phospho-alpha-D-ribose 1-diphosphate biosynthesis in Catenulispora acidiphila DSM 44928

Class: Metabolic intermediate biosynthesis. Proteins placed by automatic annotation (unreviewed entries).

Sub-pathway: 5-phospho-alpha-D-ribose 1-diphosphate from D-ribose 5-phosphate (route I)
Step 1 of 1: ribose-phosphate diphosphokinase (EC 2.7.6.1). Genes: prs (Caci_0169, C7QHI5)
  D-ribose 5-phosphate + ATP = 5-phospho-alpha-D-ribose 1-diphosphate + AMP + H(+) [RHEA:15609]
